# Pyrimidine metabolism - Desulfosporosinus orientis
KEGG pathway dor00240
Organism: Desulfosporosinus orientis (Prokaryotes > Bacteria > Clostridia > Desulfosporosinus)
The steps and any description are KEGG's general ones. This genome's genes are matched to them by orthology.
Class: Metabolism > Nucleotide metabolism

Pyrimidine ribonucleotide biosynthesis, UMP => UDP/UTP,CDP/CTP (module M00052, complete in this genome)
1. UMP <=> UDP. ATP + UMP <=> ADP + UDP (R00158, EC 2.7.4.22). Catalysed by uridylate kinase: Desor_4646.
2. UDP <=> UTP. ATP + UDP <=> ADP + UTP (R00156, EC 2.7.4.6). Catalysed by nucleoside-diphosphate kinase: Desor_0077.
3. UTP => CTP. ATP + UTP + Ammonia <=> ADP + Orthophosphate + CTP (R00571, EC 6.3.4.2). Catalysed by CTP synthase: Desor_5548. Alternatively: ATP + UTP + L-Glutamine + H2O <=> ADP + Orthophosphate + CTP + L-Glutamate (R00573, EC 6.3.4.2). Catalysed by CTP synthase: Desor_5548.
4. CTP <=> CDP. ATP + CDP <=> ADP + CTP (R00570, EC 2.7.4.6). Catalysed by nucleoside-diphosphate kinase: Desor_0077.

De novo pyrimidine biosynthesis, glutamine (+ PRPP) => UMP (module M00051, partly present)
1. L-Glutamine => Carbamoyl phosphate. 2 ATP + L-Glutamine + HCO3- + H2O <=> 2 ADP + Orthophosphate + L-Glutamate + Carbamoyl phosphate (R00575, EC 6.3.5.5). Catalysed by carbamoyl-phosphate synthase large subunit: Desor_0292, Desor_4781; carbamoyl-phosphate synthase small subunit: Desor_0291, Desor_4782.
2. Carbamoyl phosphate => N-Carbamoyl-L-aspartate. Carbamoyl phosphate + L-Aspartate <=> Orthophosphate + N-Carbamoyl-L-aspartate (R01397, EC 2.1.3.2). Catalysed by aspartate carbamoyltransferase catalytic subunit: Desor_4784.
3. N-Carbamoyl-L-aspartate <=> (S)-Dihydroorotate. (S)-Dihydroorotate + H2O <=> N-Carbamoyl-L-aspartate (R01993, EC 3.5.2.3). Catalysed by dihydroorotase: Desor_4783.
4. (S)-Dihydroorotate <=> Orotate. (S)-Dihydroorotate + NAD+ <=> Orotate + H+ + NADH (R01869, EC 1.3.1.14). Catalysed by dihydroorotate dehydrogenase electron transfer subunit: Desor_4780; dihydroorotate dehydrogenase (NAD+) catalytic subunit: Desor_4779.
5. Orotate + 5-Phospho-alpha-D-ribose 1-diphosphate <=> Orotidine 5'-phosphate. Orotidine 5'-phosphate + Diphosphate <=> Orotate + 5-Phospho-alpha-D-ribose 1-diphosphate (R01870, EC 2.4.2.10). Catalysed by orotate phosphoribosyltransferase: Desor_4777.
6. Orotidine 5'-phosphate => UMP. Orotidine 5'-phosphate <=> UMP + CO2 (R00965, EC 4.1.1.23). Catalysed by orotidine-5'-phosphate decarboxylase: Desor_4778.

Pyrimidine deoxyribonucleotide biosynthesis, UDP => dTTP (module M00938, partly present)
1. UDP => dUDP. dUDP + Thioredoxin disulfide + H2O <=> Thioredoxin + UDP (R02018, EC 1.17.4.1). Catalysed by ribonucleoside-diphosphate reductase alpha chain: Desor_0175.
2. dUDP <=> dUTP. ATP + dUDP <=> ADP + dUTP (R02331, EC 2.7.4.6). Catalysed by nucleoside-diphosphate kinase: Desor_0077.
3. dUTP => dUMP. dUTP + H2O <=> dUMP + Diphosphate (R02100, EC 3.6.1.23). Catalysed by dUTP diphosphatase: Desor_4614.
4. dUMP => dTMP. 5,10-Methylenetetrahydrofolate + dUMP + NADPH + H+ <=> Tetrahydrofolate + dTMP + NADP+ (R06613, EC 2.1.1.148). Catalysed by thymidylate synthase (FAD): Desor_0227.
5. dTMP => dTDP. ATP + dTMP <=> ADP + dTDP (R02094, EC 2.7.4.9). Catalysed by dTMP kinase: Desor_3377.
6. dTDP <=> dTTP. ATP + dTDP <=> ADP + dTTP (R02093, EC 2.7.4.6). Catalysed by nucleoside-diphosphate kinase: Desor_0077.

Deoxyribonucleotide biosynthesis, ADP/GDP/CDP/UDP => dATP/dGTP/dCTP/dUTP (module M00053, partly present)
1. ADP => dADP. dADP + Thioredoxin disulfide + H2O <=> Thioredoxin + ADP (R02017, EC 1.17.4.1). Catalysed by ribonucleoside-diphosphate reductase alpha chain: Desor_0175.
2. dADP => dATP. ATP + dADP <=> ADP + dATP (R01137, EC 2.7.4.6). Catalysed by nucleoside-diphosphate kinase: Desor_0077.
3. New starting compound: GDP => dGDP. dGDP + Thioredoxin disulfide + H2O <=> GDP + Thioredoxin (R02019, EC 1.17.4.1). Catalysed by ribonucleoside-diphosphate reductase alpha chain: Desor_0175.
4. dGDP => dGTP. ATP + dGDP <=> ADP + dGTP (R01857, EC 2.7.4.6). Catalysed by nucleoside-diphosphate kinase: Desor_0077.
5. New starting compound: CDP => dCDP. dCDP + Thioredoxin disulfide + H2O <=> Thioredoxin + CDP (R02024, EC 1.17.4.1). Catalysed by ribonucleoside-diphosphate reductase alpha chain: Desor_0175.
6. dCDP <=> dCTP. ATP + dCDP <=> ADP + dCTP (R02326, EC 2.7.4.6). Catalysed by nucleoside-diphosphate kinase: Desor_0077.
7. New starting compound: UDP => dUDP. Reaction R02018 (Desor_0175), as in step 1 of module M00938.
8. dUDP <=> dUTP. Reaction R02331 (Desor_0077), as in step 2 of module M00938.

Further reactions
Uracil <=> 5,6-Dihydrouracil. 5,6-Dihydrouracil + NAD+ <=> Uracil + NADH + H+ (R00977, EC 1.3.1.1). Catalysed by dihydropyrimidine dehydrogenase (NAD+) subunit PreA: Desor_1363.
5,6-Dihydrouracil <=> 3-Ureidopropionate. 5,6-Dihydrouracil + H2O <=> 3-Ureidopropionate (R02269, EC 3.5.2.2). Catalysed by dihydropyrimidinase: Desor_1375.
Thymine <=> (R)-5,6-Dihydrothymine. (R)-5,6-Dihydrothymine + NAD+ <=> Thymine + NADH + H+ (R11026, EC 1.3.1.1). Catalysed by dihydropyrimidine dehydrogenase (NAD+) subunit PreA: Desor_1363.
(R)-5,6-Dihydrothymine <=> (R)-3-Ureidoisobutyrate. (R)-5,6-Dihydrothymine + H2O <=> (R)-3-Ureidoisobutyrate (R03055, EC 3.5.2.2). Catalysed by dihydropyrimidinase: Desor_1375.
Uracil => UMP. UMP + Diphosphate <=> Uracil + 5-Phospho-alpha-D-ribose 1-diphosphate (R00966, EC 2.4.2.9). Catalysed by uracil phosphoribosyltransferase: Desor_5530; pyrimidine operon attenuation protein / uracil phosphoribosyltransferase: Desor_4785.
UMP => Uridine. UMP + H2O <=> Uridine + Orthophosphate (R00963, EC 3.1.3.5). Catalysed by 5'/3'-nucleotidase: Desor_3336; 2',3'-cyclic-nucleotide 2'-phosphodiesterase / 3'-nucleotidase / 5'-nucleotidase: Desor_3760.
Uridine => UMP. ATP + Uridine <=> ADP + UMP (R00964, EC 2.7.1.48). Catalysed by uridine kinase: Desor_3413.
Uridine => UMP. UTP + Uridine <=> UDP + UMP (R00967). Catalysed by uridine kinase: Desor_3413.
Uridine => UMP. GTP + Uridine <=> GDP + UMP (R00968, EC 2.7.1.48). Catalysed by uridine kinase: Desor_3413.
Uridine => UMP. ITP + Uridine <=> IDP + UMP (R00970). Catalysed by uridine kinase: Desor_3413.
Uridine <=> Uracil. Uridine + Orthophosphate <=> Uracil + alpha-D-Ribose 1-phosphate (R01876, EC 2.4.2.2). Catalysed by pyrimidine-nucleoside phosphorylase: Desor_1068.
Uridine => UMP. dGTP + Uridine <=> dGDP + UMP (R01880). Catalysed by uridine kinase: Desor_3413.
Uridine => UMP. dTTP + Uridine <=> dTDP + UMP (R02097). Catalysed by uridine kinase: Desor_3413.
Uridine => UMP. dCTP + Uridine <=> dCDP + UMP (R02327). Catalysed by uridine kinase: Desor_3413.
Uridine => UMP. dUTP + Uridine <=> dUDP + UMP (R02332). Catalysed by uridine kinase: Desor_3413.
dUMP => dUDP. ATP + dUMP <=> ADP + dUDP (R02098, EC 2.7.4.9). Catalysed by dTMP kinase: Desor_3377.
dUMP => Deoxyuridine. dUMP + H2O <=> Deoxyuridine + Orthophosphate (R02102, EC 3.1.3.5). Catalysed by 5'/3'-nucleotidase: Desor_3336; 2',3'-cyclic-nucleotide 2'-phosphodiesterase / 3'-nucleotidase / 5'-nucleotidase: Desor_3760.
Deoxyuridine <=> Uracil. Deoxyuridine + Orthophosphate <=> Uracil + 2-Deoxy-D-ribose 1-phosphate (R02484, EC 2.4.2.2). Catalysed by pyrimidine-nucleoside phosphorylase: Desor_1068.
dTMP => Thymidine. dTMP + H2O <=> Thymidine + Orthophosphate (R01569, EC 3.1.3.5). Catalysed by 5'/3'-nucleotidase: Desor_3336; 2',3'-cyclic-nucleotide 2'-phosphodiesterase / 3'-nucleotidase / 5'-nucleotidase: Desor_3760.
Thymidine <=> Thymine + 2-Deoxy-D-ribose 1-phosphate. Thymidine + Orthophosphate <=> Thymine + 2-Deoxy-D-ribose 1-phosphate (R01570, EC 2.4.2.2). Catalysed by pyrimidine-nucleoside phosphorylase: Desor_1068.
dTTP => dTMP. dTTP + H2O <=> dTMP + Diphosphate (R11323, EC 3.6.1.-). Catalysed by nucleoside triphosphate pyrophosphatase: Desor_5215.
UTP => UMP. UTP + H2O <=> UMP + Diphosphate (R00662, EC 3.6.1.-). Catalysed by nucleoside triphosphate pyrophosphatase: Desor_5215.
UTP => dUTP. UTP + Formate <=> dUTP + CO2 + H2O (R11635, EC 1.1.98.6). Catalysed by ribonucleoside-triphosphate reductase (formate): Desor_0479.
CTP => CMP. CTP + H2O <=> CMP + Diphosphate (R00515, EC 3.6.1.-). Catalysed by nucleoside triphosphate pyrophosphatase: Desor_5215.
Cytosine <=> Cytidine. Cytidine + Orthophosphate <=> Cytosine + alpha-D-Ribose 1-phosphate (R02296, EC 2.4.2.2). Catalysed by pyrimidine-nucleoside phosphorylase: Desor_1068.
Cytidine => CMP. ATP + Cytidine <=> ADP + CMP (R00513, EC 2.7.1.48). Catalysed by uridine kinase: Desor_3413.
CMP => Cytidine. CMP + H2O <=> Cytidine + Orthophosphate (R00511, EC 3.1.3.5). Catalysed by 5'/3'-nucleotidase: Desor_3336; 2',3'-cyclic-nucleotide 2'-phosphodiesterase / 3'-nucleotidase / 5'-nucleotidase: Desor_3760.
Cytidine => CMP. UTP + Cytidine <=> UDP + CMP (R00516). Catalysed by uridine kinase: Desor_3413.
CMP <=> CDP. ATP + CMP <=> ADP + CDP (R00512, EC 2.7.4.25). Catalysed by CMP/dCMP kinase: Desor_1156.
dCMP => dUMP. dCMP + H2O <=> dUMP + Ammonia (R01663, EC 3.5.4.12). Catalysed by dCMP deaminase: Desor_5529.
dCMP => Deoxycytidine. dCMP + H2O <=> Deoxycytidine + Orthophosphate (R01664, EC 3.1.3.5). Catalysed by 5'/3'-nucleotidase: Desor_3336; 2',3'-cyclic-nucleotide 2'-phosphodiesterase / 3'-nucleotidase / 5'-nucleotidase: Desor_3760.
dCMP <=> dCDP. ATP + dCMP <=> ADP + dCDP (R01665, EC 2.7.4.25). Catalysed by CMP/dCMP kinase: Desor_1156.
2'-Deoxy-5-hydroxymethylcytidine-5'-diphosphate => 2'-Deoxy-5-hydroxymethylcytidine-5'-triphosphate. 2'-Deoxy-5-hydroxymethylcytidine-5'-diphosphate + ATP <=> 2'-Deoxy-5-hydroxymethylcytidine-5'-triphosphate + ADP (R00139, EC 2.7.4.6). Catalysed by nucleoside-diphosphate kinase: Desor_0077.
Deoxycytidine => Deoxyuridine. Deoxycytidine + H2O <=> Deoxyuridine + Ammonia (R02485, EC 3.5.4.5). Catalysed by cytidine deaminase: Desor_4995.
Cytidine => CMP. GTP + Cytidine <=> GDP + CMP (R00517, EC 2.7.1.48). Catalysed by uridine kinase: Desor_3413.
Cytidine => CMP. dATP + Cytidine <=> dADP + CMP (R01548). Catalysed by uridine kinase: Desor_3413.
Cytidine => Uridine. Cytidine + H2O <=> Uridine + Ammonia (R01878, EC 3.5.4.5). Catalysed by cytidine deaminase: Desor_4995.
Cytidine => CMP. dGTP + Cytidine <=> dGDP + CMP (R02091). Catalysed by uridine kinase: Desor_3413.
Cytidine => CMP. dCTP + Cytidine <=> dCDP + CMP (R02371). Catalysed by uridine kinase: Desor_3413.
Cytidine => CMP. dUTP + Cytidine <=> dUDP + CMP (R02372). Catalysed by uridine kinase: Desor_3413.
CTP => dCTP. CTP + Formate <=> dCTP + CO2 + H2O (R11636, EC 1.1.98.6). Catalysed by ribonucleoside-triphosphate reductase (formate): Desor_0479.
2',3'-Cyclic UMP => 3'-UMP. 2',3'-Cyclic UMP + H2O <=> 3'-UMP (R03538, EC 3.1.4.16). Catalysed by 2',3'-cyclic-nucleotide 2'-phosphodiesterase / 3'-nucleotidase / 5'-nucleotidase: Desor_3760; 2',3'-cyclic-nucleotide 2'-phosphodiesterase: Desor_3478.
3'-UMP => Uridine. 3'-UMP + H2O <=> Uridine + Orthophosphate (R01877, EC 3.1.3.6). Catalysed by 5'/3'-nucleotidase: Desor_3336; 2',3'-cyclic-nucleotide 2'-phosphodiesterase / 3'-nucleotidase / 5'-nucleotidase: Desor_3760.
2',3'-Cyclic CMP => 3'-CMP. 2',3'-Cyclic CMP + H2O <=> 3'-CMP (R03929, EC 3.1.4.16). Catalysed by 2',3'-cyclic-nucleotide 2'-phosphodiesterase / 3'-nucleotidase / 5'-nucleotidase: Desor_3760; 2',3'-cyclic-nucleotide 2'-phosphodiesterase: Desor_3478.
3'-CMP => Cytidine. 3'-CMP + H2O <=> Cytidine + Orthophosphate (R02370, EC 3.1.3.6). Catalysed by 5'/3'-nucleotidase: Desor_3336; 2',3'-cyclic-nucleotide 2'-phosphodiesterase / 3'-nucleotidase / 5'-nucleotidase: Desor_3760.

Compounds on the reference map, across all species
UDP; DNA; RNA; CMP; CTP; L-Glutamine; UTP; Urea; beta-Alanine; UMP; Uracil; CDP; 5-Phospho-alpha-D-ribose 1-diphosphate; Carbamoyl phosphate; Thymine; Thymidine; 3-Oxopropanoate; dCMP; Orotate; Uridine; (S)-Dihydroorotate; dTDP; dTMP; dUMP; Cytosine; Malonate; 5,6-Dihydrouracil; N-Carbamoyl-L-aspartate; dCTP; dTTP; dUTP; Cytidine; Deoxyuridine; 2-Deoxy-D-ribose 1-phosphate; dCDP; Barbiturate; Deoxycytidine; 3',5'-Cyclic CMP; 3-Hydroxypropanoate; Orotidine 5'-phosphate; Pseudouridine 5'-phosphate; (R)-3-Amino-2-methylpropanoate; dUDP; 3'-UMP; Carbamate; Pseudouridine; Methylmalonate; 2',3'-Cyclic CMP; 2',3'-Cyclic UMP; 5-Methylcytosine; 3-Ureidopropionate; 5-Hydroxymethyldeoxycytidylate; 5-Methylbarbiturate; 3'-CMP; P1,P4-Bis(5'-uridyl) tetraphosphate; 2'-Deoxy-5-hydroxymethylcytidine-5'-diphosphate; 2'-Deoxy-5-hydroxymethylcytidine-5'-triphosphate; 3-Oxo-3-ureidopropanoate; (Z)-3-Ureidoacrylate peracid; (Z)-3-Peroxyaminoacrylate; Aminoacrylate; Ureidoacrylate; 3-Oxo-3-ureidoisobutyrate; (R)-5,6-Dihydrothymine; (R)-3-Ureidoisobutyrate; 3',5'-Cyclic UMP

Modules complete in this genome
Pyrimidine ribonucleotide biosynthesis, UMP => UDP/UTP,CDP/CTP (M00052)

Related pathways
Pentose phosphate pathway; Arginine biosynthesis; Alanine, aspartate and glutamate metabolism; Valine, leucine and isoleucine degradation; beta-Alanine metabolism
